# Protein biosynthesis > organelle machinery > plastidial ribosome > large ribosomal subunit proteome > component psRPL13

Organism: Triticum turgidum
Source: MapMan bin assignment (PLAZA 5.0)

Genes assigned to this bin (2):
- TRITD3Av1G181250
- TRITD3Bv1G163760

Identifier: 17.7.2.1.11
Parent bin: Protein biosynthesis > organelle machinery > plastidial ribosome > large ribosomal subunit proteome
